A KEGG organism pathway
Organism: Oryctolagus cuniculus (rabbit) (Eukaryotes > Animals > Mammals > Lagomorpha)
Projected from a reference pathway through KEGG orthologs, so not all of it need apply to this organism.

## Reaction sequence 1
1) 7-Dehydrocholesterol => Vitamin D3. 7-Dehydrocholesterol + hn <=> Vitamin D3 (R03311). Non-enzymatic.
2) Vitamin D3 => Calcidiol. Calcidiol + [Oxidized NADPH---hemoprotein reductase] + H2O <=> Vitamin D3 + [Reduced NADPH---hemoprotein reductase] + Oxygen (R03611, EC 1.14.14.24). Catalysed by vitamin D 25-hydroxylase: CYP2R1 (100353077).
3) Calcidiol => Calcitriol. Calcidiol + 2 Reduced adrenal ferredoxin + 2 H+ + Oxygen <=> Calcitriol + Oxidized adrenal ferredoxin + H2O (R03610, EC 1.14.15.18). Catalysed by calcidiol 1-monooxygenase (25-hydroxyvitamin D3 1alpha-hydroxylase): CYP27B1 (100341053).

## Reaction sequence 2 (genes listed for only part of it)
1) trans,trans-Farnesyl diphosphate => Presqualene diphosphate. 2 trans,trans-Farnesyl diphosphate <=> Diphosphate + Presqualene diphosphate (R00702, EC 2.5.1.21). Catalysed by farnesyl-diphosphate farnesyltransferase: FDFT1 (100345480).
2) Presqualene diphosphate => Squalene. Presqualene diphosphate + NADPH + H+ <=> Diphosphate + Squalene + NADP+ (R02872, EC 2.5.1.21). Catalysed by farnesyl-diphosphate farnesyltransferase: FDFT1.
3) Squalene => (S)-2,3-Epoxysqualene. Squalene + Oxygen + [Reduced NADPH---hemoprotein reductase] <=> (S)-2,3-Epoxysqualene + [Oxidized NADPH---hemoprotein reductase] + H2O (R02874, EC 1.14.14.17). Catalysed by squalene monooxygenase: SQLE (100356021).
4) (S)-2,3-Epoxysqualene <=> Lanosterol (R03199, EC 5.4.99.7). Catalysed by lanosterol synthase: LSS (100359315).
5) Lanosterol => 4,4-Dimethyl-5alpha-cholesta-8,14,24-trien-3beta-ol. Lanosterol + 3 [Reduced NADPH---hemoprotein reductase] + 3 Oxygen <=> 4,4-Dimethyl-5alpha-cholesta-8,14,24-trien-3beta-ol + Formate + 3 [Oxidized NADPH---hemoprotein reductase] + 4 H2O (R05640, EC 1.14.14.154). Catalysed by sterol 14alpha-demethylase: CYP51A1 (100355623).
6) 4,4-Dimethyl-5alpha-cholesta-8,14,24-trien-3beta-ol => 14-Demethyllanosterol. 14-Demethyllanosterol + NADP+ <=> 4,4-Dimethyl-5alpha-cholesta-8,14,24-trien-3beta-ol + NADPH + H+ (R05639, EC 1.3.1.70). Catalysed by Delta14-sterol reductase: TM7SF2 (100354153); Delta14-sterol reductase (lamin-B receptor): LBR (100345014).
7) 14-Demethyllanosterol => 4alpha-Methylzymosterol-4-carboxylate. 14-Demethyllanosterol + 6 Ferrocytochrome b5 + 3 Oxygen + 6 H+ <=> 4alpha-Methylzymosterol-4-carboxylate + 6 Ferricytochrome b5 + 4 H2O (R07509, EC 1.14.18.9). Catalysed by methylsterol monooxygenase: MSMO1 (100343167), 127489716.
8) 4alpha-Methylzymosterol-4-carboxylate => 3-Keto-4-methylzymosterol. 4alpha-Methylzymosterol-4-carboxylate + NADP+ <=> 3-Keto-4-methylzymosterol + NADPH + H+ + CO2 (R07494, EC 1.1.1.170). Catalysed by sterol-4alpha-carboxylate 3-dehydrogenase (decarboxylating): NSDHL (100351296).
9) 3-Keto-4-methylzymosterol => 4alpha-Methylzymosterol. 3-Keto-4-methylzymosterol + NADPH + H+ <=> 4alpha-Methylzymosterol + NADP+ (R07495, EC 1.1.1.270). Catalysed by 17beta-estradiol 17-dehydrogenase / 3beta-hydroxysteroid 3-dehydrogenase: HSD17B7 (100008778), 100349261.
10) 4alpha-Methylzymosterol => 4alpha-Carboxy-5alpha-cholesta-8,24-dien-3beta-ol. 4alpha-Methylzymosterol + 6 Ferrocytochrome b5 + 3 Oxygen + 6 H+ <=> 4alpha-Carboxy-5alpha-cholesta-8,24-dien-3beta-ol + 6 Ferricytochrome b5 + 4 H2O (R12403, EC 1.14.18.9). Catalysed by methylsterol monooxygenase: MSMO1, 127489716.
11) 4alpha-Carboxy-5alpha-cholesta-8,24-dien-3beta-ol => Zymosterone. 4alpha-Carboxy-5alpha-cholesta-8,24-dien-3beta-ol + NADP+ <=> Zymosterone + NADPH + H+ + CO2 (R12404, EC 1.1.1.170). Catalysed by sterol-4alpha-carboxylate 3-dehydrogenase (decarboxylating): NSDHL.
12) Zymosterone => Zymosterol. Zymosterone + NADPH + H+ <=> Zymosterol + NADP+ (R12405, EC 1.1.1.270). Catalysed by 17beta-estradiol 17-dehydrogenase / 3beta-hydroxysteroid 3-dehydrogenase: HSD17B7, 100349261.
13) Zymosterol <=> 5alpha-Cholest-8-en-3beta-ol. Zymosterol + NADPH + H+ <=> 5alpha-Cholest-8-en-3beta-ol + NADP+ (R07498, EC 1.3.1.72). Catalysed by Delta24-sterol reductase: DHCR24 (100339404).
14) 5alpha-Cholest-8-en-3beta-ol => Lathosterol. Lathosterol <=> 5alpha-Cholest-8-en-3beta-ol (R03353, EC 5.3.3.5). Catalysed by cholestenol Delta-isomerase: EBP (100343087).
15) Lathosterol => 7-Dehydrocholesterol. Lathosterol + 2 Ferrocytochrome b5 + Oxygen + 2 H+ <=> 7-Dehydrocholesterol + 2 Ferricytochrome b5 + 2 H2O (R07215, EC 1.14.19.20). Catalysed by Delta7-sterol 5-desaturase: SC5D (100358493).
16) 7-Dehydrocholesterol => Cholesterol. Reaction R01451 or R01456. No gene is listed for this step.

## Further reactions
Obtusifoliol => 4alpha-Methyl-5alpha-ergosta-8,14,24(28)-trien-3beta-ol. Obtusifoliol + 3 [Reduced NADPH---hemoprotein reductase] + 3 Oxygen <=> 4alpha-Methyl-5alpha-ergosta-8,14,24(28)-trien-3beta-ol + Formate + 3 [Oxidized NADPH---hemoprotein reductase] + 4 H2O (R05731, EC 1.14.14.154). Catalysed by sterol 14alpha-demethylase: CYP51A1.
4alpha-Methyl-5alpha-ergosta-8,14,24(28)-trien-3beta-ol => 4alpha-Methylfecosterol. 4alpha-Methyl-5alpha-ergosta-8,14,24(28)-trien-3beta-ol + NADPH + H+ <=> 4alpha-Methylfecosterol + NADP+ (R07483, EC 1.3.1.70). Catalysed by Delta14-sterol reductase: TM7SF2.
4alpha-Methylfecosterol <=> 24-Methylenelophenol (R07484, EC 5.3.3.5). Catalysed by cholestenol Delta-isomerase: EBP.
Delta7-Avenasterol => 5-Dehydroavenasterol. Delta7-Avenasterol + 2 Ferrocytochrome b5 + Oxygen + 2 H+ <=> 5-Dehydroavenasterol + 2 Ferricytochrome b5 + 2 H2O (R07486, EC 1.14.19.20). Catalysed by Delta7-sterol 5-desaturase: SC5D.
Isofucosterol => beta-Sitosterol. Isofucosterol + NADPH + H+ <=> beta-Sitosterol + NADP+ (R07488, EC 1.3.1.-). Catalysed by Delta24-sterol reductase: DHCR24.
Episterol => 5-Dehydroepisterol. Episterol + 2 Ferrocytochrome b5 + Oxygen + 2 H+ <=> 5-Dehydroepisterol + 2 Ferricytochrome b5 + 2 H2O (R07491, EC 1.14.19.20). Catalysed by Delta7-sterol 5-desaturase: SC5D.
24-Methylenecholesterol => Campesterol. 24-Methylenecholesterol + NADPH + H+ <=> Campesterol + NADP+ (R07493, EC 1.3.1.-). Catalysed by Delta24-sterol reductase: DHCR24.
Episterol => 5,7,24(28)-Ergostatrienol. Episterol + 2 Ferrocytochrome b5 + Oxygen + 2 H+ <=> 5,7,24(28)-Ergostatrienol + 2 Ferricytochrome b5 + 2 H2O (R07505). Catalysed by Delta7-sterol 5-desaturase: SC5D.
24-Methylenecholesterol => 24-epi-Campesterol. 24-Methylenecholesterol + NADPH + H+ <=> 24-epi-Campesterol + NADP+ (R11096, EC 1.3.1.-). Catalysed by Delta24-sterol reductase: DHCR24.
Lanosterol <=> 24,25-Dihydrolanosterol. Lanosterol + NADPH + H+ <=> 24,25-Dihydrolanosterol + NADP+ (R03689, EC 1.3.1.72). Catalysed by Delta24-sterol reductase: DHCR24.
Lanosterol => 4,4-Dimethyl-5alpha-cholesta-8,14,24-trien-3beta-ol. Lanosterol + 6 Reduced ferredoxin + 6 H+ + 3 Oxygen <=> 4,4-Dimethyl-5alpha-cholesta-8,14,24-trien-3beta-ol + Formate + 6 Oxidized ferredoxin + 4 H2O (R12323, EC 1.14.15.36). Catalysed by sterol 14alpha-demethylase: CYP51A1.
14-Demethyllanosterol <=> 4,4-Dimethyl-5alpha-cholesta-8-en-3beta-ol. 14-Demethyllanosterol + NADPH + H+ <=> 4,4-Dimethyl-5alpha-cholesta-8-en-3beta-ol + NADP+ (R07499, EC 1.3.1.72). Catalysed by Delta24-sterol reductase: DHCR24.
Zymosterol <=> 5alpha-Cholesta-7,24-dien-3beta-ol (R04804, EC 5.3.3.5). Catalysed by cholestenol Delta-isomerase: EBP.
7-Dehydrodesmosterol <=> 7-Dehydrocholesterol. 7-Dehydrodesmosterol + NADPH + H+ <=> 7-Dehydrocholesterol + NADP+ (R07507, EC 1.3.1.72). Catalysed by Delta24-sterol reductase: DHCR24.
Lathosterol <=> 5alpha-Cholesta-7,24-dien-3beta-ol. Lathosterol + NADP+ <=> 5alpha-Cholesta-7,24-dien-3beta-ol + NADPH + H+ (R05703, EC 1.3.1.72). Catalysed by Delta24-sterol reductase: DHCR24.
Cholesterol <=> Desmosterol. Cholesterol + NADP+ <=> Desmosterol + H+ + NADPH (R01457, EC 1.3.1.72). Catalysed by Delta24-sterol reductase: DHCR24.
Cholesterol <=> Cholesterol ester. Acyl-CoA + Cholesterol <=> CoA + Cholesterol ester (R01461, EC 2.3.1.26). Catalysed by sterol O-acyltransferase: SOAT1 (100009537), SOAT2 (100349393), SOAT1 (127493699).
Cholesterol ester => Cholesterol. Cholesterol ester + H2O <=> Cholesterol + Fatty acid (R01462, EC 3.1.1.13). Catalysed by lysosomal acid lipase/cholesteryl ester hydrolase: LIPA (100338588); bile salt-stimulated lipase: CEL (100009339).
Calcidiol => Secalciferol. Calcidiol + 2 Reduced adrenal ferredoxin + 2 H+ + Oxygen <=> Secalciferol + 2 Oxidized adrenal ferredoxin + H2O (R09516, EC 1.14.15.16). Catalysed by vitamin D3 24-hydroxylase: CYP24A1 (100347441).
Calcitriol => Calcitetrol. Calcitriol + 2 Reduced adrenal ferredoxin + 2 H+ + Oxygen <=> Calcitetrol + 2 Oxidized adrenal ferredoxin + H2O (R09515, EC 1.14.15.16). Catalysed by vitamin D3 24-hydroxylase: CYP24A1.

## Compounds on the reference map, across all species
Cholesterol; trans,trans-Farnesyl diphosphate; Squalene; (S)-2,3-Epoxysqualene; 7-Dehydrocholesterol; Lathosterol; Calcidiol; Calcitriol; Ergosterol; Lanosterol; beta-Sitosterol; Campesterol; Desmosterol; Cycloartenol; Obtusifoliol; Cycloeucalenol; Cholesterol ester; Presqualene diphosphate; 5alpha-Cholest-8-en-3beta-ol; Fecosterol; 4alpha-Methylzymosterol; 7-Dehydrodesmosterol; 14-Demethyllanosterol; 24,25-Dihydrolanosterol; Zymosterol; 5alpha-Cholesta-7,24-dien-3beta-ol; Ergosta-5,7,22,24(28)-tetraen-3beta-ol; Vitamin D2; Stigmasterol; Vitamin D3; Secalciferol; Brassicasterol; Isofucosterol; 24-Methylidenecycloartanol; 4,4-Dimethyl-5alpha-cholesta-8,14,24-trien-3beta-ol; 4alpha-Methyl-5alpha-ergosta-8,14,24(28)-trien-3beta-ol; 24-Methylenelophenol; 24-Ethylidenelophenol; 4alpha-Methylfecosterol; Episterol; 5-Dehydroepisterol; 24-Methylenecholesterol; Delta7-Avenasterol; 5-Dehydroavenasterol; 4alpha-Methylzymosterol-4-carboxylate; 3-Keto-4-methylzymosterol; 4,4-Dimethyl-5alpha-cholesta-8-en-3beta-ol; Calcitetrol; 24-epi-Campesterol; 4alpha-Carboxy-5alpha-cholesta-8,24-dien-3beta-ol; 3beta-Hydroxy-4beta,14alpha-dimethyl-9beta,19-cyclo-5alpha-ergost-24(24(1))-en-4alpha-carboxylate; 3beta-Hydroxyergosta-7,24(24(1))-dien-4alpha-carboxylate; 4alpha-Carboxy-stigmasta-7,24(24(1))-dien-3beta-ol; Cycloeucalenone; Episterone; Avenastenone; Zymosterone

Name of this pathway: Steroid biosynthesis - Oryctolagus cuniculus (rabbit)
KEGG pathway ocu00100
Class: Metabolism > Lipid metabolism

## Modules complete in this genome
Cholecalciferol biosynthesis (M00103)

## Related pathways
Primary bile acid biosynthesis; Steroid hormone biosynthesis; Terpenoid backbone biosynthesis

## References
Koshiba K and Kamiya Y. [Atarasii Syokubutuhorumon no Kagaku] (In Japanese) Koudansya saientific:199-138 (2002)
Morikawa T et al. Cytochrome P450 CYP710A encodes the sterol C-22 desaturase in Arabidopsis and tomato. Plant Cell 18:1008-22 (2006) doi:10.1105/tpc.105.036012
Lange BM and Ghassemian M. Genome organization in Arabidopsis thaliana: a survey for genes involved in isoprenoid and chlorophyll metabolism. Plant Mol Biol 51:925-48 (2003) doi:10.1023/A:1023005504702
